Pentose phosphate pathway in Corynebacterium striatum ATCC 6940
Subsystem of AGORA2 Corynebacterium striatum ATCC 6940, a genome-scale metabolic model of Corynebacterium striatum ATCC 6940, version 2.01. It holds 16 reactions and 16 genes.

1. Deoxyribokinase, EC 2.7.1.15
   ATP + 2-deoxy-D-ribose → 2-deoxy-D-ribose 5-phosphate(2-) + ADP + H+  (cytosol)
   Genes: g.1991.peg.2370 or g.1991.peg.1698

2. 2-Deoxy-D-ribose-5-phosphate acetaldehyde-lyase, EC 4.1.2.4
   2-deoxy-D-ribose 5-phosphate(2-) ⇌ Acetaldehyde + Glyceraldehyde 3-phosphate  (cytosol)
   Genes: g.1991.peg.1439 or g.1991.peg.2077

3. Transaldolase, EC 2.2.1.2
   Glyceraldehyde 3-phosphate + Sedoheptulose 7-phosphate ⇌ D-Erythrose 4-phosphate + D-Fructose 6-phosphate  (cytosol)
   Genes: 525268.3.2124_41.peg

4. Sedoheptulose 1,7-bisphosphate D-glyceraldehyde-3-phosphate-lyase, EC 4.1.2.13
   Sedoheptulose 1,7-bisphosphate ⇌ Dihydroxyacetone phosphate + D-Erythrose 4-phosphate  (cytosol)
   Genes: g.1991.peg.800

5. Transketolase, EC 2.2.1.1
   D-Erythrose 4-phosphate + D-xylulose 5-phosphate(2-) ⇌ D-Fructose 6-phosphate + Glyceraldehyde 3-phosphate  (cytosol)
   Genes: 525268.3.2123_42.peg

6. Transketolase, EC 2.2.1.1
   alpha-D-Ribose 5-phosphate + D-xylulose 5-phosphate(2-) ⇌ Glyceraldehyde 3-phosphate + Sedoheptulose 7-phosphate  (cytosol)
   Genes: 525268.3.2123_42.peg

7. ATPSedoheptulose 7-phosphate 1-phosphotransferase, EC 2.7.1.11
   ATP + Sedoheptulose 7-phosphate → ADP + H+ + Sedoheptulose 1,7-bisphosphate  (cytosol)
   Genes: g.1991.peg.1263

8. beta-D-Glucose-6-phosphateNADP+ 1-oxoreductase, EC 1.1.1.49
   beta-D-glucose 6-phosphate + NADP+ ⇌ 6-phospho-D-glucono-1,5-lactone + H+ + NADPH  (cytosol)
   Genes: 525268.3.2125_46.peg

9. Glucose 6-Phosphate Dehydrogenase, EC 1.1.1.363, 1.1.1.49
   D-Glucose 6-phosphate + NADP+ ⇌ 6-phospho-D-glucono-1,5-lactone + H+ + NADPH  (cytosol)
   Genes: 525268.3.2125_46.peg

10. 6-Phosphogluconolactonase, EC 3.1.1.31
   6-phospho-D-glucono-1,5-lactone + H2O → 6-Phospho-D-gluconate + H+  (cytosol)
   Genes: 525268.3.2127_31.peg

11. Phosphogluconate Dehydrogenase, EC 1.1.1.351, 1.1.1.44
   6-Phospho-D-gluconate + NADP+ → CO2 + NADPH + D-ribulose 5-phosphate(2-)  (cytosol)
   Genes: 525268.3.2045_18.peg

12. Ribulose 5-Phosphate 3-Epimerase, EC 5.1.3.1
   D-ribulose 5-phosphate(2-) ⇌ D-xylulose 5-phosphate(2-)  (cytosol)
   Genes: g.1991.peg.1218 or g.1991.peg.1096

13. Ribose-5-Phosphate Isomerase, EC 5.3.1.6
   alpha-D-Ribose 5-phosphate ⇌ D-ribulose 5-phosphate(2-)  (cytosol)
   Genes: 525268.3.1800_40.peg

14. gluconokinase, EC 2.7.1.12
   ATP + D-gluconate → 6-Phospho-D-gluconate + ADP + H+  (cytosol)
   Genes: g.1991.peg.1160 or g.1991.peg.1160

15. Ribokinase, EC 2.7.1.15
   ATP + D-ribose → ADP + H+ + alpha-D-Ribose 5-phosphate  (cytosol)
   Genes: g.1991.peg.1698 or g.1991.peg.2370

16. Phosphoribosylpyrophosphate Synthetase, EC 2.7.6.1
   ATP + alpha-D-Ribose 5-phosphate ⇌ AMP + H+ + 5-Phospho-alpha-D-ribose 1-diphosphate  (cytosol)
   Genes: g.1991.peg.705